Organism: Rhizobium skierniewicense. Proteins placed by automatic annotation (unreviewed entries).

Member: 4-hydroxybenzoate polyprenyltransferase (EC 2.5.1.39). Genes: ubiA (GGQ73_000897, A0A7W6C839)
  all-trans-octaprenyl diphosphate + 4-hydroxybenzoate = 4-hydroxy-3-(all-trans-octaprenyl)benzoate + diphosphate [RHEA:27782]
Member: 2-methoxy-6-polyprenyl-1,4-benzoquinol methylase (EC 2.1.1.201); demethylmenaquinone methyltransferase (EC 2.1.1.163). Genes: ubiE (GGQ73_002756, A0A7W6CBL1)
  a 2-methoxy-6-(all-trans-polyprenyl)benzene-1,4-diol + S-adenosyl-L-methionine = a 5-methoxy-2-methyl-3-(all-trans-polyprenyl)benzene-1,4-diol + S-adenosyl-L-homocysteine + H(+) [RHEA:28286]
  a 2-demethylmenaquinol + S-adenosyl-L-methionine = a menaquinol + S-adenosyl-L-homocysteine + H(+) [RHEA:42640]
Member: 3-demethylubiquinol 3-O-methyltransferase (EC 2.1.1.64); 2-polyprenyl-6-hydroxyphenol methylase (EC 2.1.1.222). Genes: ubiG (GGQ73_000085, A0A7W6C6Q1)
  a 3-demethylubiquinol + S-adenosyl-L-methionine = a ubiquinol + S-adenosyl-L-homocysteine + H(+) [RHEA:44380]
  a 3-(all-trans-polyprenyl)benzene-1,2-diol + S-adenosyl-L-methionine = a 2-methoxy-6-(all-trans-polyprenyl)phenol + S-adenosyl-L-homocysteine + H(+) [RHEA:31411]
Other members. Genes: GGQ73_002757 (A0A7W6G277), GGQ73_003523 (A0A7W6G373), GGQ73_002369 (A0A7W6G3D7)

Pathway: ubiquinone biosynthesis (cofactor biosynthesis) in Rhizobium skierniewicense.
